Organism: Kushneria marisflavi. Proteins placed by automatic annotation (unreviewed entries).

Sub-pathway: sulfite from sulfate
Step 1 of 3: sulfate adenylyltransferase (EC 2.7.7.4). Genes: cysD (B9H00_13975, A0A240URC4), cysN (B9H00_13980, A0A240USM8)
  sulfate + ATP + H(+) = adenosine 5'-phosphosulfate + diphosphate [RHEA:18133]

Sub-pathway: hydrogen sulfide from sulfite (NADPH route)
Step 1 of 1: assimilatory sulfite reductase (NADPH) (EC 1.8.1.2). Genes: cysI (B9H00_01810, A0A240UKE0), B9H00_01805 (A0A240ULR4)
  hydrogen sulfide + 3 NADP(+) + 3 H2O = sulfite + 3 NADPH + 4 H(+) [RHEA:13801]

Pathway: hydrogen sulfide biosynthesis (sulfur metabolism) in Kushneria marisflavi.
